# Cysteine and methionine metabolism - Desulfuromonas soudanensis
KEGG pathway des00270
Organism: Desulfuromonas soudanensis (Prokaryotes > Bacteria > Thermodesulfobacteriota > Desulfuromonas)
The steps and any description are KEGG's general ones. This genome's genes are matched to them by orthology.
Class: Metabolism > Amino acid metabolism

Cysteine and methionine are sulfur-containing amino acids. Cysteine is synthesized from serine through different pathways in different organism groups. In bacteria and plants, cysteine is converted from serine (via acetylserine) by transfer of hydrogen sulfide. In animals, methionine-derived homocysteine is used as sulfur source and its condensation product with serine (cystathionine) is converted to cysteine. Cysteine is metabolized to pyruvate in multiple routes. Methionine is an essential amino acid, which animals cannot synthesize. In bacteria and plants, methionine is synthesized from aspartate. S-Adenosylmethionine (SAM), synthesized from methionine and ATP, is a methyl group donor in many important transfer reactions including DNA methylation for regulation of gene expression. SAM may also be used to regenerate methionine in the methionine salvage pathway.

[Methionine biosynthesis, aspartate => homoserine => methionine (module M00017, complete in this genome)]
1) L-Aspartate => 4-Phospho-L-aspartate. ATP + L-Aspartate <=> ADP + 4-Phospho-L-aspartate (R00480, EC 2.7.2.4). Catalysed by aspartate kinase: DSOUD_2789.
2) 4-Phospho-L-aspartate => L-Aspartate 4-semialdehyde. L-Aspartate 4-semialdehyde + Orthophosphate + NADP+ <=> 4-Phospho-L-aspartate + NADPH + H+ (R02291, EC 1.2.1.11). Catalysed by aspartate-semialdehyde dehydrogenase: asd (DSOUD_0788), DSOUD_1351.
3) L-Aspartate 4-semialdehyde <=> L-Homoserine. L-Homoserine + NAD+ <=> L-Aspartate 4-semialdehyde + NADH + H+ (R01773, EC 1.1.1.3). Catalysed by homoserine dehydrogenase: hom (DSOUD_2019). Alternatively: L-Homoserine + NADP+ <=> L-Aspartate 4-semialdehyde + NADPH + H+ (R01775, EC 1.1.1.3). Catalysed by homoserine dehydrogenase: hom.
4) L-Homoserine <=> O-Succinyl-L-homoserine. Succinyl-CoA + L-Homoserine <=> CoA + O-Succinyl-L-homoserine (R01777, EC 2.3.1.46). Catalysed by homoserine O-acetyltransferase/O-succinyltransferase: metX (DSOUD_3222).
5) O-Succinyl-L-homoserine => L-Cystathionine. O-Succinyl-L-homoserine + L-Cysteine <=> L-Cystathionine + Succinate (R03260, EC 2.5.1.48). Catalysed by cystathionine gamma-synthase: metC-1 (DSOUD_3215).
6) From the product of step 3: L-Homoserine => O-Phospho-L-homoserine. Reaction R01771. No gene is listed for this step.
7) O-Phospho-L-homoserine => L-Cystathionine. Reaction R13363. No gene is listed for this step.
8) L-Cystathionine => L-Homocysteine. L-Cystathionine + H2O <=> L-Homocysteine + Ammonia + Pyruvate (R01286, EC 4.4.1.13). Catalysed by cysteine-S-conjugate beta-lyase: metC-2 (DSOUD_3220).
9) L-Homocysteine => L-Methionine. 5-Methyltetrahydrofolate + L-Homocysteine <=> Tetrahydrofolate + L-Methionine (R00946, EC 2.1.1.13). Catalysed by 5-methyltetrahydrofolate--homocysteine methyltransferase: metH (DSOUD_0654); methionine synthase / methylenetetrahydrofolate reductase (NADH): metF-2 (DSOUD_3430).

[Cysteine biosynthesis, serine => cysteine (module M00021, complete in this genome)]
1) L-Serine <=> O-Acetyl-L-serine. L-Serine + Acetyl-CoA <=> O-Acetyl-L-serine + CoA (R00586, EC 2.3.1.30). Catalysed by serine O-acetyltransferase: cysE (DSOUD_2211).
2) O-Acetyl-L-serine + Hydrogen sulfide => L-Cysteine. O-Acetyl-L-serine + Hydrogen sulfide <=> L-Cysteine + Acetate (R00897, EC 2.5.1.47). Catalysed by cysteine synthase: cysK-1 (DSOUD_0765), cysK-2 (DSOUD_3213).

[Methionine degradation (module M00035, partly present)]
1) L-Methionine => S-Adenosyl-L-methionine. Orthophosphate + Diphosphate + S-Adenosyl-L-methionine <=> ATP + L-Methionine + H2O (R00177, EC 2.5.1.6). Catalysed by S-adenosylmethionine synthetase: metK-1 (DSOUD_1312).
2) S-Adenosyl-L-methionine => S-Adenosyl-L-homocysteine. S-Adenosyl-L-methionine + DNA cytosine <=> S-Adenosyl-L-homocysteine + 5-Methylcytosine in DNA (R04858, EC 2.1.1.37). Catalysed by DNA (cytosine-5)-methyltransferase 1: DSOUD_0532, DSOUD_1563, DSOUD_2640.
3) S-Adenosyl-L-homocysteine => L-Homocysteine. S-Adenosyl-L-homocysteine + H2O <=> Adenosine + L-Homocysteine (R00192, EC 3.13.2.1). Catalysed by adenosylhomocysteinase: ahcY (DSOUD_1324).
4) L-Serine + L-Homocysteine => L-Cystathionine. Reaction R01290. No gene is listed for this step.

[Further reactions]
- S-Adenosyl-L-methionine => S-Adenosylmethioninamine. S-Adenosyl-L-methionine + H+ <=> S-Adenosylmethioninamine + CO2 (R00178, EC 4.1.1.50). Catalysed by S-adenosylmethionine decarboxylase: DSOUD_2974.
- S-Adenosylmethioninamine => 5'-Methylthioadenosine. S-Adenosylmethioninamine + Putrescine <=> 5'-Methylthioadenosine + Spermidine (R01920, EC 2.5.1.16). Catalysed by spermidine synthase: DSOUD_0711.
- 5'-Methylthioadenosine => S-Methyl-5-thio-D-ribose 1-phosphate. 5'-Methylthioadenosine + Orthophosphate <=> Adenine + S-Methyl-5-thio-D-ribose 1-phosphate (R01402, EC 2.4.2.28). Catalysed by 5'-methylthioadenosine phosphorylase: mtaP (DSOUD_1196); purine-nucleoside/S-methyl-5'-thioadenosine phosphorylase / adenosine deaminase: DSOUD_3114.
- S-Methyl-5-thio-D-ribose 1-phosphate <=> S-Methyl-5-thio-D-ribulose 1-phosphate (R04420, EC 5.3.1.23). Catalysed by methylthioribose-1-phosphate isomerase: mtnA (DSOUD_0585).
- Methanethiol => L-Methionine. O-Acetyl-L-homoserine + Methanethiol <=> L-Methionine + Acetate (R00651, EC 2.5.1.49). Catalysed by O-acetylhomoserine (thiol)-lyase: metY (DSOUD_2014).
- S-Adenosyl-L-methionine => N-Acyl-L-homoserine lactone + 5'-Methylthioadenosine. Acyl-[acyl-carrier protein] + S-Adenosyl-L-methionine <=> Acyl-carrier protein + 5'-Methylthioadenosine + N-Acyl-L-homoserine lactone (R08940, EC 2.3.1.184). Catalysed by acyl homoserine lactone synthase: DSOUD_0200.
- S-Methyl-1-thio-D-xylulose 5-phosphate => 1-Deoxy-D-xylulose 5-phosphate. S-Methyl-1-thio-D-xylulose 5-phosphate + Glutathione <=> 1-Deoxy-D-xylulose 5-phosphate + S-(Methylsulfanyl)glutathione (R12946, EC 2.8.4.6). Catalysed by S-methyl-1-thioxylulose 5-phosphate methylthiotransferase: DSOUD_0056.
- L-Homoserine => O-Acetyl-L-homoserine. Acetyl-CoA + L-Homoserine <=> CoA + O-Acetyl-L-homoserine (R01776, EC 2.3.1.31). Catalysed by homoserine O-acetyltransferase/O-succinyltransferase: metX.
- O-Acetyl-L-homoserine => L-Homocysteine. O-Acetyl-L-homoserine + Hydrogen sulfide <=> L-Homocysteine + Acetate (R01287, EC 2.5.1.49). Catalysed by O-acetylhomoserine (thiol)-lyase: metY.
- O-Acetyl-L-homoserine => L-Homocysteine. O-Acetyl-L-homoserine + Thiosulfate + Thioredoxin + H+ <=> L-Homocysteine + Sulfite + Thioredoxin disulfide + Acetate (R02026). Catalysed by cystathionine gamma-synthase: metC-1; O-acetylhomoserine (thiol)-lyase: metY.
- O-Acetyl-L-homoserine => L-Cystathionine. O-Acetyl-L-homoserine + L-Cysteine <=> L-Cystathionine + Acetate (R03217, EC 2.5.1.48). Catalysed by cystathionine gamma-synthase: metC-1.
- O-Succinyl-L-homoserine => 2-Oxobutanoate. O-Succinyl-L-homoserine + H2O <=> 2-Oxobutanoate + Succinate + Ammonia (R00999, EC 2.5.1.48). Catalysed by cystathionine gamma-synthase: metC-1.
- 2-Oxobutanoate <=> (S)-2-Aminobutanoate. (S)-2-Aminobutanoate + 2-Oxoglutarate <=> 2-Oxobutanoate + L-Glutamate (R10991, EC 2.6.1.42). Catalysed by branched-chain amino acid aminotransferase: DSOUD_1057, ilvE (DSOUD_3094).
- (S)-2-Aminobutanoate => gamma-L-Glutamyl-L-2-aminobutyrate. ATP + L-Glutamate + (S)-2-Aminobutanoate <=> ADP + Orthophosphate + gamma-L-Glutamyl-L-2-aminobutyrate (R10993, EC 6.3.2.2). Catalysed by glutamate---cysteine ligase: DSOUD_0342.
- O-Succinyl-L-homoserine => L-Homocysteine. O-Succinyl-L-homoserine + Hydrogen sulfide <=> L-Homocysteine + Succinate (R01288, EC 2.5.1.48). Catalysed by cystathionine gamma-synthase: metC-1.
- L-Cysteine <=> Pyruvate. L-Cysteine + H2O <=> Hydrogen sulfide + Pyruvate + Ammonia (R00782, EC 4.4.1.13). Catalysed by cysteine-S-conjugate beta-lyase: metC-2.
- 3-Sulfino-L-alanine => 3-Sulfinylpyruvate. 3-Sulfino-L-alanine + 2-Oxoglutarate <=> 3-Sulfinylpyruvate + L-Glutamate (R02619, EC 2.6.1.1). Catalysed by aspartate aminotransferase: DSOUD_1379.
- L-Cysteine <=> Mercaptopyruvate. L-Cysteine + 2-Oxoglutarate <=> Mercaptopyruvate + Glutamate (R00896, EC 2.6.1.1). Catalysed by aspartate aminotransferase: DSOUD_1379.
- L-Cysteate <=> 3-Sulfopyruvate. L-Cysteate + 2-Oxoglutarate <=> 3-Sulfopyruvate + L-Glutamate (R02433, EC 2.6.1.1). Catalysed by aspartate aminotransferase: DSOUD_1379.
- L-Cystine => Thiocysteine. L-Cystine + H2O <=> Pyruvate + Ammonia + Thiocysteine (R02408, EC 4.4.1.13). Catalysed by cysteine-S-conjugate beta-lyase: metC-2.
- 3-Phosphonooxypyruvate <=> 3-Phospho-D-glycerate. 3-Phospho-D-glycerate + NAD+ <=> 3-Phosphonooxypyruvate + NADH + H+ (R01513, EC 1.1.1.95). Catalysed by D-3-phosphoglycerate dehydrogenase / 2-oxoglutarate reductase: serA (DSOUD_0015), DSOUD_3398.
- O-Phospho-L-serine => L-Cysteine. O-Phospho-L-serine + Hydrogen sulfide <=> L-Cysteine + Orthophosphate (R07274, EC 2.5.1.47). Catalysed by cysteine synthase: cysK-1, cysK-2.
- (2R)-3-Sulfolactate <=> 3-Sulfopyruvate. (2R)-3-Sulfolactate + NAD+ <=> 3-Sulfopyruvate + NADH + H+ (R07136, EC 1.1.1.37). Catalysed by malate dehydrogenase: mdh (DSOUD_1472).

[Compounds on the reference map, across all species]
S-Adenosyl-L-methionine; S-Adenosyl-L-homocysteine; Pyruvate; L-Alanine; L-Aspartate; Glutathione; Sulfate; L-Serine; L-Methionine; Sulfite; L-Cysteine; 2-Oxobutanoate; L-Homocysteine; 5'-Methylthioadenosine; 3-Phospho-D-glycerate; L-Homoserine; Hydrogen sulfide; Methanethiol; L-Aspartate 4-semialdehyde; L-Cystine; L-Cysteate; 3-Sulfino-L-alanine; D-Cysteine; Mercaptopyruvate; O-Acetyl-L-serine; O-Phospho-L-serine; O-Acetyl-L-homoserine; O-Succinyl-L-homoserine; S-Adenosylmethioninamine; 4-Methylthio-2-oxobutanoic acid; 1-Aminocyclopropane-1-carboxylate; L-Homocystine; Thiocysteine; Dehydroalanine; L-Cystathionine; (S)-2-Aminobutanoate; L-Methionine S-oxide; 4-Phospho-L-aspartate; 5-Methylthio-D-ribose; N-Formylmethionine; 3-Phosphonooxypyruvate; S-Inosyl-L-homocysteine; S-Ribosyl-L-homocysteine; S-Methyl-5-thio-D-ribose 1-phosphate; S-Methyl-5-thio-D-ribulose 1-phosphate; Nicotianamine; Aminoacyl-L-methionine; S-Glutathionyl-L-cysteine; 3-Sulfinylpyruvate; 3-Sulfopyruvate; 3-Mercaptolactate; S-Sulfo-L-cysteine; Ethylene; 3-(Methylthio)propanoate; Sulfur dioxide; 1-Deoxy-D-xylulose 5-phosphate; HSO3-; (S)-3-Sulfolactate; (2R)-3-Sulfolactate; 1,2-Dihydroxy-5-(methylthio)pent-1-en-3-one; 2,3-Diketo-5-methylthiopentyl-1-phosphate; 2-Hydroxy-3-keto-5-methylthiopentenyl-1-phosphate; N-Acyl-L-homoserine lactone; 5'-S-Methyl-5'-thioinosine; gamma-L-Glutamyl-L-2-aminobutyrate; Ophthalmate; S-Methyl-1-thio-D-xylulose 5-phosphate

[Modules complete in this genome]
- Cysteine biosynthesis, serine => cysteine (M00021)
- Methionine biosynthesis, aspartate => homoserine => methionine (M00017)

[Related pathways]
- Glycolysis / Gluconeogenesis; Alanine, aspartate and glutamate metabolism; Glycine, serine and threonine metabolism; Valine, leucine and isoleucine biosynthesis; Taurine and hypotaurine metabolism; Glutathione metabolism; Pyruvate metabolism; Propanoate metabolism; Pantothenate and CoA biosynthesis; Terpenoid backbone biosynthesis; Sulfur metabolism
